Organism: Lolium perenne
Source: MapMan bin assignment (PLAZA 5.0)

Genes assigned to this bin (1):
- V3.Lp_chr7_0.1G1298

MapMan bin: Lipid metabolism > glycerolipid biosynthesis > phosphatidate > plastidial phosphatidate biosynthesis > dihydroxyacetone phosphate reductase (SFD1)
Identifier: 5.2.1.1.1
Parent bin: Lipid metabolism > glycerolipid biosynthesis > phosphatidate > plastidial phosphatidate biosynthesis
